Organism: Homo sapiens
Source: HumanCyc (gene list; steps from MetaCyc)
The source copy stores no step order; order and directions below are inferred from shared metabolites.

Reaction steps:
1. an N-arachidonoyl-phosphatidylethanolamine + H2O => an N-arachidonoyl-2-lysophosphatidylethanolamine + a fatty acid + H+ (EC 3.1.1.4)
   enzyme: N-arachidonoyl-phosphatidylethanolamine sn-2 acylhydrolase, encoded by PLA2G1B; located in secretory granule, cytosol, extracellular space
   follows step 10
2. an N-arachidonoyl-2-lysophosphatidylethanolamine + H2O => sn-glycero-3-phospho-N-(arachidonoyl)ethanolamine + a fatty acid + H+ (EC 3.1.1.4)
3. an N-arachidonoyl-phosphatidylethanolamine + H2O => an N-arachidonoyl-1-lysophosphatidylethanolamine + a fatty acid + H+ (EC 3.1.1.32)
   follows step 10
4. an N-arachidonoyl-1-lysophosphatidylethanolamine + H2O => sn-glycero-3-phospho-N-(arachidonoyl)ethanolamine + a fatty acid + H+ (EC 3.1.1.4)
5. sn-glycero-3-phospho-N-(arachidonoyl)ethanolamine + H2O => anandamide + sn-glycerol 3-phosphate + H+ (EC 3.1.4.46)
   enzyme: sn-glycero-3-phospho-N-(arachidonoyl)ethanolamine phosphodiesterase, encoded by GDE1; located in cytoplasm, plasma membrane (sensu Animalia)
   follows step 2
6. arachidonoyl-CoA + sn-glycerol 3-phosphate => 1-arachidinoyl-sn-glycerol 3-phosphate + coenzyme A (EC 2.3.1.15)
7. an acyl-CoA + 1-arachidinoyl-sn-glycerol 3-phosphate => a 1-arachidonoyl-2-acyl-sn-glycerol 3-phosphate + coenzyme A (EC 2.3.1.51)
8. a 1-arachidonoyl-2-acyl-sn-glycerol 3-phosphate + H2O => a 1-arachidonoyl-2-acyl-sn-glycerol + phosphate (EC 3.1.3.4)
9. a 1-arachidonoyl-2-acyl-sn-glycerol + CDP-choline => a 1-arachidonoyl-2-acyl-sn-glycero-3-phosphocholine + CMP + H+ (EC 2.7.8.2)
10. a phosphatidylethanolamine + a 1-arachidonoyl-2-acyl-sn-glycero-3-phosphocholine => an N-arachidonoyl-phosphatidylethanolamine + a 1-lysophosphatidylcholine + H+ (EC 2.3.1.M82)
   enzyme: phosphatidylcholine:phosphatidylethanolamine N-arachidonoyltransferase, encoded by PLA/AT2; located in membrane, cytoplasm
   enzyme: phosphatidylchole:phosphatidylethanolamine N-arachidonoyltransferase, encoded by PLA/AT5
   enzyme: phosphatidylcholine:phosphatidylethanolamine N-arachidonoyltransferase, encoded by PLA/AT1; located in membrane
11. an N-arachidonoyl-phosphatidylethanolamine + H2O => anandamide + a phosphatidate + H+ (EC 3.1.4.54)
   enzyme: N-arachidonoyl-phosphatidylethanolamine-hydrolysing phospholipase, encoded by NAPEPLD; cofactors: Zn2+; activated by Mg2+ (allosteric)
12. an N-arachidonoyl-2-lysophosphatidylethanolamine + H2O => a 2-lysophosphatidate + anandamide + H+ (EC 3.1.4.39)
   enzyme: N-arachidonoyl-1-acyl-2-lysophosphatidylethanolamine phosphodiesterase, encoded by ENPP2; located in plasma membrane (sensu Animalia)
   follows step 1

Genes (23): PLA2G1B, GDE1, PLA/AT2, PLA/AT5, PLAAT1, NAPEPLD, ENPP2, ABHD4, GDPD3, GPAT2, GPAT4, LPIN1, LPIN2, LPIN3, PLAAT2, PLAAT5, PLPP1, PLPP2, PLPP3, PLPP4, PLPPR2, PLPPR3, PLPPR4

This is the pathway anandamide biosynthesis I

Identifier: PWY-8051
Synonyms: the transacylation-phosphodiesterase pathway
Pathway class: Anandamide Biosynthesis
Expected taxonomic range: Metazoa
Key reactions: N-arachidonoyl-phosphatidylethanolamine-hydrolysing phospholipase; N-arachidonoyl-1-acyl-2-lysophosphatidylethanolamine phosphodiesterase; phospholipase A2
